Organism: Yoonia sediminilitoris. Proteins placed by automatic annotation (unreviewed entries).

Sub-pathway: S-methyl-5-thio-alpha-D-ribose 1-phosphate from S-methyl-5'-thioadenosine (phosphorylase route)
Step 1 of 1: S-methyl-5'-thioadenosine phosphorylase (EC 2.4.2.28). Genes: mtnP (C8N45_103148, A0A2T6KK06)
  S-methyl-5'-thioadenosine + phosphate = 5-(methylsulfanyl)-alpha-D-ribose 1-phosphate + adenine [RHEA:11852]

Pathway: L-methionine biosynthesis via salvage pathway (amino-acid biosynthesis) in Yoonia sediminilitoris.
